7-cyano-7-deazaguanine biosynthesis in Anaerobium acetethylicum

Class: Purine metabolism. Proteins placed by automatic annotation (unreviewed entries).

Member: 6-carboxytetrahydropterin synthase (EC 4.1.2.50). Genes: SAMN05421730_100117 (A0A1D3TN84), SAMN05421730_10748 (A0A1D3TZI1)
  7,8-dihydroneopterin 3'-triphosphate + H2O = 6-carboxy-5,6,7,8-tetrahydropterin + triphosphate + acetaldehyde + 2 H(+) [RHEA:27966]
Member: 7-carboxy-7-deazaguanine synthase (EC 4.3.99.3). Genes: queE (SAMN05421730_100118, A0A1D3TN71)
  6-carboxy-5,6,7,8-tetrahydropterin + H(+) = 7-carboxy-7-carbaguanine + NH4(+) [RHEA:27974]
Member: 7-cyano-7-deazaguanine synthase (EC 6.3.4.20). Genes: queC (SAMN05421730_100120, A0A1D3TN68)
  7-carboxy-7-carbaguanine + NH4(+) + 2 ATP = 7-cyano-7-carbaguanine + 2 AMP + 2 diphosphate + 2 H(+) [RHEA:27982]
